Gluconeogenesis in Paraburkholderia dioscoreae

Class: Carbohydrate biosynthesis. Proteins placed by automatic annotation (unreviewed entries).

Member: phosphoenolpyruvate carboxykinase (GTP) (EC 4.1.1.32). Genes: pckG (PDMSB3_0101, A0A5Q4Z9Q3)
  oxaloacetate + GTP = phosphoenolpyruvate + GDP + CO2 [RHEA:10388]
Member: pyruvate, water dikinase (EC 2.7.9.2). Genes: ppsA (PDMSB3_2573, A0A5Q4ZAS6)
  pyruvate + ATP + H2O = phosphoenolpyruvate + AMP + phosphate + 2 H(+) [RHEA:11364]
Member: glucose-6-phosphate isomerase (EC 5.3.1.9). Genes: pgi (PDMSB3_2038, A0A5Q4YVB8)
  alpha-D-glucose 6-phosphate = beta-D-fructose 6-phosphate [RHEA:11816]
Member: triose-phosphate isomerase (EC 5.3.1.1). Genes: tpiA (PDMSB3_1316, A0A5Q4ZJW6)
  D-glyceraldehyde 3-phosphate = dihydroxyacetone phosphate [RHEA:18585]
